IMP biosynthesis via de novo pathway in Pampusana beccarii

Class: Purine metabolism. Proteins placed by automatic annotation (unreviewed entries).

Sub-pathway: 5-amino-1-(5-phospho-D-ribosyl)imidazole from N(2)-formyl-N(1)-(5-phospho-D-ribosyl)glycinamide
Step 2 of 2: phosphoribosylformylglycinamidine cyclo-ligase (EC 6.3.3.1); phosphoribosylamine--glycine ligase (EC 6.3.4.13); phosphoribosylglycinamide formyltransferase 1 (EC 2.1.2.2). Genes: Gart_1 (ALOBEC_R03789, A0A7L4FCX7)
  2-formamido-N(1)-(5-O-phospho-beta-D-ribosyl)acetamidine + ATP = 5-amino-1-(5-phospho-beta-D-ribosyl)imidazole + ADP + phosphate + H(+) [RHEA:23032]
  5-phospho-beta-D-ribosylamine + glycine + ATP = N(1)-(5-phospho-beta-D-ribosyl)glycinamide + ADP + phosphate + H(+) [RHEA:17453]
  N(1)-(5-phospho-beta-D-ribosyl)glycinamide + (6R)-10-formyltetrahydrofolate = N(2)-formyl-N(1)-(5-phospho-beta-D-ribosyl)glycinamide + (6S)-5,6,7,8-tetrahydrofolate + H(+) [RHEA:15053]

Sub-pathway: 5-amino-1-(5-phospho-D-ribosyl)imidazole-4-carboxamide from 5-amino-1-(5-phospho-D-ribosyl)imidazole-4-carboxylate
Step 2 of 2: adenylosuccinate lyase (EC 4.3.2.2). Genes: Adsl (ALOBEC_R12315, A0A7L4G263)
  (2S)-2-[5-amino-1-(5-phospho-beta-D-ribosyl)imidazole-4-carboxamido]succinate = 5-amino-1-(5-phospho-beta-D-ribosyl)imidazole-4-carboxamide + fumarate [RHEA:23920]
  N(6)-(1,2-dicarboxyethyl)-AMP = fumarate + AMP [RHEA:16853]

Sub-pathway: IMP from 5-formamido-1-(5-phospho-D-ribosyl)imidazole-4-carboxamide
Step 1 of 1: IMP cyclohydrolase (EC 3.5.4.10); phosphoribosylaminoimidazolecarboxamide formyltransferase (EC 2.1.2.3). Genes: Atic (ALOBEC_R10956, A0A7L4F728)
  IMP + H2O = 5-formamido-1-(5-phospho-D-ribosyl)imidazole-4-carboxamide [RHEA:18445]
  (6R)-10-formyltetrahydrofolate + 5-amino-1-(5-phospho-beta-D-ribosyl)imidazole-4-carboxamide = 5-formamido-1-(5-phospho-D-ribosyl)imidazole-4-carboxamide + (6S)-5,6,7,8-tetrahydrofolate [RHEA:22192]
  10-formyldihydrofolate + 5-amino-1-(5-phospho-beta-D-ribosyl)imidazole-4-carboxamide = 5-formamido-1-(5-phospho-D-ribosyl)imidazole-4-carboxamide + 7,8-dihydrofolate [RHEA:59144]

Not placed at a step:
Other members. Genes: Airc (ALOBEC_R14542, A0A7L4G6T5)
